Pentose phosphate pathway in Fusobacterium nucleatum subsp vincentii 4 1 13
Subsystem of AGORA2 Fusobacterium nucleatum subsp vincentii 4 1 13, a genome-scale metabolic model of Fusobacterium nucleatum subsp vincentii 4 1 13, version 2.01. It holds 8 reactions and 7 genes.

- ATP + alpha-D-Ribose 5-phosphate ⇌ AMP + H+ + 5-Phospho-alpha-D-ribose 1-diphosphate in the cytosol. Phosphoribosylpyrophosphate Synthetase (EC 2.7.6.1), encoded by 469606.3.peg.1201. MetaNetX MNXR103215.
- alpha-D-Ribose 5-phosphate ⇌ D-ribulose 5-phosphate(2-) in the cytosol. Ribose-5-Phosphate Isomerase (EC 5.3.1.6), encoded by 469606.8.1768_40.peg. MetaNetX MNXR104084.
- D-ribulose 5-phosphate(2-) ⇌ D-xylulose 5-phosphate(2-) in the cytosol. Ribulose 5-Phosphate 3-Epimerase (EC 5.1.3.1), encoded by 469606.3.peg.1046. KEGG R01529; MetaNetX MNXR104083.
- alpha-D-Ribose 5-phosphate + D-xylulose 5-phosphate(2-) ⇌ Glyceraldehyde 3-phosphate + Sedoheptulose 7-phosphate in the cytosol. Transketolase (EC 2.2.1.1), encoded by 469606.8.1079_43.peg or 469606.8.1080_44.peg. MetaNetX MNXR104868.
- Glyceraldehyde 3-phosphate + Sedoheptulose 7-phosphate ⇌ D-Erythrose 4-phosphate + D-Fructose 6-phosphate in the cytosol. Transaldolase (EC 2.2.1.2), no gene assigned. KEGG R01827; MetaNetX MNXR104715.
- Sedoheptulose 1,7-bisphosphate ⇌ Dihydroxyacetone phosphate + D-Erythrose 4-phosphate in the cytosol. Sedoheptulose 1,7-bisphosphate D-glyceraldehyde-3-phosphate-lyase (EC 4.1.2.13), encoded by 469606.3.peg.532. MetaNetX MNXR2186.
- D-Erythrose 4-phosphate + D-xylulose 5-phosphate(2-) ⇌ D-Fructose 6-phosphate + Glyceraldehyde 3-phosphate in the cytosol. Transketolase (EC 2.2.1.1), encoded by 469606.8.1079_43.peg or 469606.8.1080_44.peg. KEGG R01830; MetaNetX MNXR104869.
- ATP + Sedoheptulose 7-phosphate → ADP + H+ + Sedoheptulose 1,7-bisphosphate in the cytosol. ATPSedoheptulose 7-phosphate 1-phosphotransferase (EC 2.7.1.11), encoded by 469606.3.peg.2104. MetaNetX MNXR4174.